Pathway: Biotin metabolism - Butyrivibrio fibrisolvens
KEGG pathway bfi00780
Organism: Butyrivibrio fibrisolvens (Prokaryotes > Bacteria > Clostridia > Butyrivibrio)
Projected from a reference pathway through KEGG orthologs, so not all of it need apply to this organism.
Class: Metabolism > Metabolism of cofactors and vitamins

[Pimeloyl-ACP biosynthesis, BioC-BioH pathway, malonyl-ACP => pimeloyl-ACP (module M00572, partly present)]
(1) Malonyl-[acyl-carrier protein] => Malonyl-[acp] methyl ester. Reaction R09543. No gene is listed for this step.
(2) Malonyl-[acp] methyl ester => 3-Ketoglutaryl-[acp] methyl ester. Malonyl-[acp] methyl ester + Malonyl-[acyl-carrier protein] <=> 3-Ketoglutaryl-[acp] methyl ester + CO2 + Acyl-carrier protein (R10115, EC 2.3.1.179). Catalysed by 3-oxoacyl-[acyl-carrier-protein] synthase II: CIY_07790.
(3) 3-Ketoglutaryl-[acp] methyl ester => 3-Hydroxyglutaryl-[acp] methyl ester. 3-Ketoglutaryl-[acp] methyl ester + NADPH + H+ <=> 3-Hydroxyglutaryl-[acp] methyl ester + NADP+ (R10116, EC 1.1.1.100). Catalysed by 3-oxoacyl-[acyl-carrier protein] reductase: CIY_04030, CIY_07780.
(4) 3-Hydroxyglutaryl-[acp] methyl ester => Enoylglutaryl-[acp] methyl ester. 3-Hydroxyglutaryl-[acp] methyl ester <=> Enoylglutaryl-[acp] methyl ester + H2O (R10117, EC 4.2.1.59). Catalysed by 3-hydroxyacyl-[acyl-carrier-protein] dehydratase: CIY_07800.
(5) Enoylglutaryl-[acp] methyl ester => Glutaryl-[acp] methyl ester. Reaction R10118. No gene is listed for this step.
(6) Glutaryl-[acp] methyl ester => 3-Ketopimeloyl-[acp] methyl ester. Glutaryl-[acp] methyl ester + Malonyl-[acyl-carrier protein] <=> 3-Ketopimeloyl-[acp] methyl ester + CO2 + Acyl-carrier protein (R10119, EC 2.3.1.179). Catalysed by 3-oxoacyl-[acyl-carrier-protein] synthase II: CIY_07790.
(7) 3-Ketopimeloyl-[acp] methyl ester => 3-Hydroxypimeloyl-[acp] methyl ester. 3-Ketopimeloyl-[acp] methyl ester + NADPH + H+ <=> 3-Hydroxypimeloyl-[acp] methyl ester + NADP+ (R10120, EC 1.1.1.100). Catalysed by 3-oxoacyl-[acyl-carrier protein] reductase: CIY_04030, CIY_07780.
(8) 3-Hydroxypimeloyl-[acp] methyl ester => Enoylpimeloyl-[acp] methyl ester. 3-Hydroxypimeloyl-[acp] methyl ester <=> Enoylpimeloyl-[acp] methyl ester + H2O (R10121, EC 4.2.1.59). Catalysed by 3-hydroxyacyl-[acyl-carrier-protein] dehydratase: CIY_07800.
(9) Enoylpimeloyl-[acp] methyl ester => Pimeloyl-[acyl-carrier protein] methyl ester. Reaction R10122. No gene is listed for this step.
(10) Pimeloyl-[acyl-carrier protein] methyl ester => Pimeloyl-[acyl-carrier protein]. Reaction R09725. No gene is listed for this step.

[Further reactions]
- Dethiobiotin => Biotin. Dethiobiotin + Sulfur donor + 2 S-Adenosyl-L-methionine + 2 e- + 2 H+ <=> Biotin + 2 L-Methionine + 2 5'-Deoxyadenosine (R01078, EC 2.8.1.6). Catalysed by biotin synthase: CIY_24700, CIY_33360.
- Biotin => Biotinyl-5'-AMP. ATP + Biotin <=> Diphosphate + Biotinyl-5'-AMP (R01074, EC 6.3.4.15). Catalysed by BirA family transcriptional regulator, biotin operon repressor / biotin---[acetyl-CoA-carboxylase] ligase: CIY_28790, CIY_33270.
- Biotinyl-5'-AMP => Holo-[carboxylase]. Biotinyl-5'-AMP + Apo-[carboxylase] <=> AMP + Holo-[carboxylase] (R05145, EC 6.3.4.15). Catalysed by BirA family transcriptional regulator, biotin operon repressor / biotin---[acetyl-CoA-carboxylase] ligase: CIY_28790, CIY_33270.
